Organism: Calamus simplicifolius
Source: MapMan bin assignment (PLAZA 5.0)

Genes assigned to this bin (3):
- CALSI_Maker00007980
- CALSI_Maker00027511
- CALSI_Maker00012733

MapMan bin: Protein modification > phosphorylation > TKL protein kinase superfamily > receptor-like protein kinase (RLCK-II)
Identifier: 18.4.1.33
Parent bin: Protein modification > phosphorylation > TKL protein kinase superfamily
